Methylglyoxal degradation in Meira miltonrushii

Class: Secondary metabolite metabolism. Proteins placed by automatic annotation (unreviewed entries).

Sub-pathway: (R)-lactate from methylglyoxal
Step 2 of 2: hydroxyacylglutathione hydrolase (EC 3.1.2.6). Genes: FA14DRAFT_181209 (A0A316V4Z2)
  an S-(2-hydroxyacyl)glutathione + H2O = a 2-hydroxy carboxylate + glutathione + H(+) [RHEA:21864]

Not placed at a step:
Other members. Genes: FA14DRAFT_118362 (A0A316VHJ0)
